Organism: Utricularia gibba
Source: MapMan bin assignment (PLAZA 5.0)

Genes assigned to this bin (3):
- unitig_748.g8140
- unitig_32.g10963
- unitig_46.g18243

MapMan bin: Protein modification > phosphorylation > CMGC protein kinase superfamily > protein kinase (RCK)
Identifier: 18.4.3.7
Parent bin: Protein modification > phosphorylation > CMGC protein kinase superfamily
